Fatty acids biosynthesis in Haloarcula marismortui ATCC 43049

Genome GCF_000011085.1 (Euryarchaeota); 5 of 15 orthologous groups present.

- FabG, 3-oxoacyl-[acyl-carrier-protein] reductase (COG1028; EC 1.1.1.100): RR_RS02415 (WP_049938523.1, 257 aa), RR_RS02590 (WP_011222553.1, 309 aa), RR_RS02595 (WP_269764277.1, 232 aa), RR_RS03780 (WP_007190559.1, 280 aa), RR_RS04075 (WP_011222776.1, 236 aa), RR_RS04605 (WP_011222835.1, 234 aa), RR_RS06865 (WP_011223153.1, 289 aa), RR_RS08015 (WP_004961317.1, 247 aa), RR_RS12825 (WP_007188709.1, 269 aa), RR_RS16210 (WP_011224398.1, 260 aa), RR_RS17365 (WP_011224559.1, 254 aa), RR_RS19475 (WP_011224827.1, 232 aa)
- PaaJ, Acetyl-CoA acetyltransferase (COG0183; EC 2.3.1.9): RR_RS07985 (WP_049938834.1, 383 aa), RR_RS08130 (WP_011223320.1, 388 aa), RR_RS16545 (WP_011224450.1, 377 aa), RR_RS19530 (WP_011224834.1, 387 aa), RR_RS20720 (WP_011224928.1, 381 aa), RR_RS20730 (WP_049939234.1, 390 aa), RR_RS21005 (WP_007188612.1, 389 aa)
- FadB, 3-hydroxyacyl-CoA dehydrogenase (COG1250; EC 1.1.1.35): RR_RS05215 (WP_011222923.1, 290 aa), RR_RS07405 (WP_011223222.1, 285 aa), RR_RS08840 (WP_049938856.1, 654 aa), RR_RS12810 (WP_011223966.1, 654 aa), RR_RS20715 (WP_049939251.1, 294 aa)
- CaiD, Enoyl-CoA hydratase/carnithine racemase (COG1024; EC 4.2.1.17;EC 4.2.1.149): RR_RS07680 (WP_011223262.1, 285 aa), RR_RS08840 (WP_049938856.1, 654 aa), RR_RS12800 (WP_049938952.1, 264 aa), RR_RS12810 (WP_011223966.1, 654 aa), RR_RS15105 (WP_004959376.1, 224 aa), RR_RS20710 (WP_004966579.1, 270 aa), RR_RS20780 (WP_011224921.1, 253 aa)
- CaiA, Acyl-CoA dehydrogenase (COG1960; EC 1.3.99.-): RR_RS07400 (WP_007187807.1, 382 aa), RR_RS07885 (WP_011223287.1, 375 aa), RR_RS08845 (WP_011223436.1, 385 aa), RR_RS09605 (WP_004956660.1, 384 aa), RR_RS12775 (WP_011223960.1, 387 aa), RR_RS12815 (WP_049938953.1, 405 aa), RR_RS12835 (WP_011223969.1, 379 aa), RR_RS20815 (WP_007188591.1, 388 aa)
Not found in this genome: AccA (COG0825), AccB (COG0511), AccC (COG0439), AccD (COG0777), FabD (COG0331), FabH (COG0332), FabA (COG0764), FabI (COG0623), FabB (COG0304), AcpP (COG0236)
